A KEGG organism pathway
Organism: Globicephala melas (long-finned pilot whale) (Eukaryotes > Animals > Mammals > Artiodactyla)
The steps and any description are KEGG's general ones. This genome's genes are matched to them by orthology.

Interactions and regulation (reference wiring, genes placed by orthology)
  L-Glutamate activates GRM2/GRM3.
  GRM2/GRM3 activates GNAI1/GNAI2/GNAI3.
  GNAI1/GNAI2/GNAI3 inhibits ADCY5.
  ADCY5 activates 3',5'-Cyclic AMP.
  3',5'-Cyclic AMP activates PRKACB/PRKACA.
  Dopamine activates DRD1 and DRD2.
  DRD2 activates GNAI1/GNAI2/GNAI3.
  DRD1 activates GNAS/138842343 [GNAS].
  GNAS/138842343 [GNAS] activates ADCY5.
  Cocaine (USP) inhibits SLC6A3.
  PRKACB/PRKACA activates CREB1 group (CREB1, ATF2, ATF4, CREB3L4, CREB3L2, CREB3L1, CREB3L3, CREB3, CREB5, ATF6B).
  CREB1 group induces expression of PDYN and BDNF.
  GPSM1 inhibits GNAI1/GNAI2/GNAI3.
  RGS9 inhibits GNAI1/GNAI2/GNAI3.
  GRIN1 group (GRIN1, GRIN2A, GRIN2B, GRIN2C, GRIN2D, GRIN3A, GRIN3B) binds DLG4.
  CDK5R1 binds CDK5.
  CDK5 activates DLG4 and PPP1R1B by phosphorylation.
  PPP1R1B inhibits PRKACB/PRKACA.
  The complex of JUN + FOSB induces expression of GRIA2, NFKB1/RELA and CDK5.

Genes
  MAOA (115841198): monoamine oxidase [K00274; EC 1.4.3.4]
  MAOB (115841199): monoamine oxidase [K00274; EC 1.4.3.4]
  TH (115840341): tyrosine 3-monooxygenase [K00501; EC 1.14.16.2]
  DDC (115860986): aromatic-L-amino-acid/L-tryptophan decarboxylase [K01593; EC 4.1.1.28, 4.1.1.105]
  CDK5 (115851857): (RefSeq) cyclin-dependent kinase 5 isoform X1 [K02090; EC 2.7.11.22]
  NFKB1 (115846416): nuclear factor NF-kappa-B p105 subunit [K02580]
  DRD1 (115838724): dopamine receptor D1 [K04144]
  DRD2 (115842383): dopamine receptor D2 [K04145]
  PRKACB (115858306): protein kinase A [K04345; EC 2.7.11.11]
  PRKACA (115865255): protein kinase A [K04345; EC 2.7.11.11]
  BDNF (115857612): brain-derived neurotrophic factor [K04355]
  ATF4 (115852776): cyclic AMP-dependent transcription factor ATF-4 [K04374]
  JUN (115860470): transcription factor AP-1 [K04448]
  ATF2 (115849812): cyclic AMP-dependent transcription factor ATF-2 [K04450]
  GRM2 (115858918): metabotropic glutamate receptor 2 [K04605]
  GRM3 (115853573): metabotropic glutamate receptor 3 [K04606]
  GNAI1 (115840856): guanine nucleotide-binding protein G(i) subunit alpha [K04630]
  GNAI2 (115858889): guanine nucleotide-binding protein G(i) subunit alpha [K04630]
  GNAI3 (115859697): guanine nucleotide-binding protein G(i) subunit alpha [K04630]
  GNAS (115844532): guanine nucleotide-binding protein G(s) subunit alpha [K04632]
  138842343: guanine nucleotide-binding protein G(s) subunit alpha [K04632]
  RELA (115840531): transcription factor p65 [K04735]
  SLC6A3 (115853178): solute carrier family 6 (neurotransmitter transporter, dopamine) member 3 [K05036]
  GRIA2 (115858145): glutamate receptor 2 [K05198]
  GRIN1 (115842868): glutamate receptor ionotropic, NMDA 1 [K05208]
  GRIN2A (115867575): glutamate receptor ionotropic, NMDA 2A [K05209]
  GRIN2B (115844340): glutamate receptor ionotropic, NMDA 2B [K05210]
  GRIN2C (115842594): glutamate receptor ionotropic, NMDA 2C [K05211]
  GRIN2D (115862224): glutamate receptor ionotropic, NMDA 2D [K05212]
  GRIN3A (115838710): glutamate receptor ionotropic, NMDA 3A [K05213]
  GRIN3B (115846637): glutamate receptor ionotropic, NMDA 3B [K05214]
  CREB1 (115851483): cyclic AMP-responsive element-binding protein 1 [K05870]
  ADCY5 (115854405): adenylate cyclase 5 [K08045; EC 4.6.1.1]
  SLC18A1 (115840090): MFS transporter, DHA1 family, solute carrier family 18 (vesicular amine transporter), member A1/2 [K08155]
  SLC18A2 (115843404): MFS transporter, DHA1 family, solute carrier family 18 (vesicular amine transporter), member A1/2 [K08155]
  FOSB (115862296): protein FosB [K09029]
  CREB5 (115853780): cyclic AMP-responsive element-binding protein 5 [K09047]
  CREB3L4 (115844587): cyclic AMP-responsive element-binding protein 3 [K09048]
  CREB3L2 (115851727): cyclic AMP-responsive element-binding protein 3 [K09048]
  CREB3L1 (115857496): cyclic AMP-responsive element-binding protein 3 [K09048]
  CREB3L3 (115865034): cyclic AMP-responsive element-binding protein 3 [K09048]
  CREB3 (115867833): cyclic AMP-responsive element-binding protein 3 [K09048]
  ATF6B (115849419): cyclic AMP-dependent transcription factor ATF-6 beta [K09049]
  CDK5R1 (115856107): (RefSeq) cyclin-dependent kinase 5 activator 1 [K11716]
  DLG4 (115856124): (RefSeq) disks large homolog 4 isoform X2 [K11828]
  RGS9 (115842749): regulator of G-protein signaling 9 [K13765]
  PPP1R1B (115843731): protein phosphatase 1 regulatory subunit 1B [K15494]
  GPSM1 (115842903): G-protein signaling modulator 1 [K15839]
  PDYN (115839397): proenkephalin B (prodynorphin) [K15840]

This pathway is Cocaine addiction - Globicephala melas (long-finned pilot whale).
KEGG pathway gmf05030
Class: Human Diseases > Substance dependence

Drug addiction is a chronic, relapsing disorder in which compulsive drug-seeking and drug-taking behavior persists despite serious negative consequences.There is strong evidence that the dopaminergic system that projects from the ventral tegmental area (VTA) of the midbrain to the nucleus accumbens (NAc), and to other forebrain sites, is the major substrate of reward and reinforcement for both natural rewards and addictive drugs. Cocaine binds strongly to the dopamine-reuptake transporter, preventing the reuptake of dopamine into the nerve terminal. Because of this blocking effect, dopamine remains at high concentrations in the synapse and continues to affect adjacent neurons, producing the characteristic cocaine "high." Activated D1 receptor activates the PKA signaling pathway, and this pathway plays a critical role in mediating the behavioral responses to cocaine administration. Cocaine-induced neuroadaptations, including dopamine depletion, may underlie craving and hedonic dysregulation.
